Organism: Asparagus officinalis
Source: MapMan bin assignment (PLAZA 5.0)

Genes assigned to this bin (1):
- evm.TU.AsparagusV1_08.940.V1.1

MapMan bin: RNA processing > organelle machinery > pre-mRNA splicing > mitochondrial RNA splicing > group-II intron splicing > splicing factor (mPTH)
Identifier: 16.11.4.2.1.9
Parent bin: RNA processing > organelle machinery > pre-mRNA splicing > mitochondrial RNA splicing > group-II intron splicing
